MapMan bin: Protein biosynthesis > ribosome biogenesis > large ribosomal subunit (LSU) > LSU proteome > component RPL23
Species: Prasinoderma coloniale
Database: MapMan bin assignment (PLAZA 5.0)
Identifier: 17.1.2.1.23
Parent bin: Protein biosynthesis > ribosome biogenesis > large ribosomal subunit (LSU) > LSU proteome

Genes assigned to this bin (1):
- PRCOL_00002238
